panAsp_v1 (panAsp-GEM): Valine, leucine and isoleucine metabolism (Branched-chain amino acids)
Organism: Aspergillus oryzae
33 reactions and 40 genes.

1. Branched chain amino acid aminotransferase, EC 2.6.1.42
   2-oxoglutarate + L-isoleucine <-> L-glutamate + 2-keto-3-methyl-valerate  (mitochondrion)
   Genes: AO090005000936 and AO090011000044;AO090001000624;AO090011000612;AO090120000018;AO090011000611 and AO090011000598 and AO090023000125;AO090023000123;AO090023000124 and AO090023000977

2. Branched chain amino acid aminotransferase, EC 2.6.1.42
   2-oxoglutarate + L-valine <-> L-glutamate + (R)-3-methyl-2-oxobutanoate  (mitochondrion)
   Genes: AO090005000936 and AO090011000044;AO090001000624;AO090011000612;AO090120000018;AO090011000611 and AO090011000598 and AO090023000125;AO090023000123;AO090023000124 and AO090023000977

3. Branched chain amino acid aminotransferase, EC 2.6.1.42
   2-oxoglutarate + L-leucine <-> L-glutamate + (2S)-2-isopropyl-3-oxosuccinate  (mitochondrion)
   Genes: AO090005000936 and AO090011000044;AO090001000624;AO090011000612;AO090120000018;AO090011000611 and AO090011000598 and AO090023000125;AO090023000123;AO090023000124 and AO090023000977

4. 2-isopropylmalate synthase, EC 2.3.3.13
   acetyl-CoA + (R)-3-methyl-2-oxobutanoate -> coenzyme A + 2-isopropylmalate  (mitochondrion)
   Genes: AO090005001231;AO090005001230

5. 3-isopropylmalate dehydrogenase, EC 1.1.1.85
   2-isopropylmalate + NAD(+) -> NADH + (2S)-2-isopropyl-3-oxosuccinate  (mitochondrion)
   Genes: AO090005001122;AO090005001121 or AO090103000328

6. Acetolactate synthase, EC 2.2.1.6
   2-oxobutanoate + pyruvate -> acetohydroxybutyrate + CO2  (mitochondrion)
   Genes: AO090003000571;AO090166000076;AO090166000077 and AO090023000854 and AO090003000571;AO090166000076;AO090166000077

7. Ketol-acid reductoisomerase, EC 1.1.1.86
   acetohydroxybutyrate + NADPH -> (R)-2,3-dihydroxy-3-methylbutanoate + NADP(+)  (mitochondrion)
   Genes: AO090701000557

8. Dihydroxy-acid dehydratase, EC 4.2.1.9
   (R)-2,3-dihydroxy-3-methylbutanoate -> 2-keto-3-methyl-valerate  (mitochondrion)
   Genes: AO090023000127;AO090009000414;AO090012000890;AO090701000748 or AO090102000231 or AO090010000053

9. Acetolactate synthase, EC 2.2.1.6
   2 pyruvate -> 2-acetolactate + CO2  (mitochondrion)
   Genes: AO090003000571;AO090166000076;AO090166000077 and AO090023000854 and AO090003000571;AO090166000076;AO090166000077

10. Ketol-acid reductoisomerase, EC 1.1.1.86
   2-acetolactate + NADPH -> (R)-3-hydroxy-3-methyl-2-oxobutanoate + NADP(+)  (mitochondrion)
   Genes: AO090701000557

11. Dihydroxy-acid dehydratase, EC 4.2.1.9
   (R)-3-hydroxy-3-methyl-2-oxobutanoate -> (R)-3-methyl-2-oxobutanoate  (mitochondrion)
   Genes: AO090023000127;AO090009000414;AO090012000890;AO090701000748 or AO090102000231 or AO090010000053

12. 3-isopropylmalate dehydratase, EC 4.2.1.33
   3-isopropylmalate <-> 2-isopropylmalate  (cytoplasm)
   Genes: AO090026000524

13. 3-isopropylmalate dehydratase, EC 4.2.1.33
   2-isopropylmaleate <-> 2-isopropylmalate  (cytoplasm)
   Genes: AO090026000524

14. 2-oxoisovalerate dehydrogenase complex, EC 1.2.4.4, 1.8.1.4, 2.3.1.168
   coenzyme A + NAD(+) + (R)-3-methyl-2-oxobutanoate -> CO2 + isobutyryl-CoA + NADH  (cytoplasm)
   Genes: AO090001000555

15. 2-oxoisovalerate dehydrogenase complex, EC 1.2.4.4, 1.8.1.4, 2.3.1.168
   coenzyme A + NAD(+) + 2-keto-3-methyl-valerate -> CO2 + 2-methylbutanoyl-CoA + NADH  (cytoplasm)
   Genes: AO090001000555

16. Acyl-CoA dehydrogenase, EC 1.3.99.2
   2-methylbutanoyl-CoA [cytoplasm] + FAD [mitochondrion] -> 2-methylcrotonoyl-CoA [cytoplasm] + FADH2 [mitochondrion]
   Genes: AO090005001248

17. Enoyl-CoA hydratase, EC 4.2.1.17
   H2O + 2-methylcrotonoyl-CoA -> 2-methyl-2-hydroxybutyryl-CoA  (cytoplasm)
   Genes: AO090011000575

18. 3-hydroxyacyl-CoA dehydrogenase, EC 1.1.1.35
   2-methyl-2-hydroxybutyryl-CoA + NAD(+) <-> 2-methylacetoacetyl-CoA + NADH  (cytoplasm)
   Genes: AO090001000629 and AO090009000113;AO090009000114 and AO090026000411 and AO090026000443 and AO090103000436

19. 3-ketoacyl-CoA thiolase, EC 2.3.1.16
   coenzyme A + 2-methylacetoacetyl-CoA -> acetyl-CoA + propionyl-CoA  (cytoplasm)
   Genes: AO090012000715;AO090012000713;AO090012000716 or AO090026000515;AO090003001121 or AO090005000090

20. 2-oxoisovalerate dehydrogenase complex, EC 1.2.4.4, 1.8.1.4, 2.3.1.168
   coenzyme A + NAD(+) + (2S)-2-isopropyl-3-oxosuccinate -> CO2 + 3-isovaleryl-CoA + NADH  (cytoplasm)
   Genes: AO090001000555

21. Isovaleryl-CoA dehydrogenase, EC 1.3.99.10
   FAD + 3-isovaleryl-CoA -> FADH2 + 2-methylbut-2-enoyl-CoA  (mitochondrion)
   Genes: AO090020000493

22. Methylcrotonoyl-CoA carboxylase, EC 6.4.1.4
   ATP + HCO3 + 2-methylbut-2-enoyl-CoA -> ADP + trans-3-methylglutaconyl-CoA + phosphate  (mitochondrion)
   Genes: AO090020000492 and AO090020000495

23. Methylglutaconyl-CoA hydratase, EC 4.2.1.18
   H2O + trans-3-methylglutaconyl-CoA <-> (S)-3-hydroxy-3-methylglutaryl-CoA  (mitochondrion)
   Genes: AO090003000703

24. 3-hydroxymethyl-3-methylglutaryl-Coenzyme A lyase, EC 4.1.3.4
   (S)-3-hydroxy-3-methylglutaryl-CoA -> acetyl-CoA + acetoacetate  (mitochondrion)
   Genes: AO090038000542;AO090038000541 or AO090026000395;AO090026000392

25. Enoyl-CoA hydratase, EC 4.2.1.17
   H2O + 2-methylbut-2-enoyl-CoA -> 3-hydroxy-2-methylpropanoyl-CoA  (mitochondrion)
   Genes: AO090011000575

26. 3-hydroxyisobutyryl-CoA hydrolase, EC 3.1.2.4
   H2O + 3-hydroxy-2-methylpropanoyl-CoA -> coenzyme A + 3-hydroxy-2-methylpropanoate  (mitochondrion)
   Genes: AO090120000413;AO090120000412

27. 3-hydroxyisobutyrate dehydrogenase, EC 1.1.1.31
   3-hydroxy-2-methylpropanoate + NAD(+) <-> 3-oxo-2-methylpropanoate + NADH  (mitochondrion)
   Genes: AO090023000518

28. Methylmalonate-semialdehyde dehydrogenase, EC 1.2.1.27
   coenzyme A + 3-oxo-2-methylpropanoate + NAD(+) -> CO2 + NADH + propionyl-CoA  (mitochondrion)
   Genes: AO090009000314

29. Acyl-CoA dehydrogenase, EC 1.3.99.2
   FAD + isobutyryl-CoA -> FADH2 + 2-methylbut-2-enoyl-CoA  (mitochondrion)
   Genes: AO090005001248

30. Isoleucyl-tRNA synthetase, EC 6.1.1.5
   ATP + L-isoleucine + transfer RNA -> AMP + L-isoleucyl-tRNA(Ile) + diphosphate  (cytoplasm)
   Genes: AO090012000505

31. Isoleucyl-tRNA synthetase, EC 6.1.1.5
   ATP + L-isoleucine + transfer RNA -> AMP + L-isoleucyl-tRNA(Ile) + diphosphate  (mitochondrion)
   Genes: AO090010000218;AO090010000217

32. Valyl-tRNA synthetase, EC 6.1.1.9
   ATP + transfer RNA + L-valine -> AMP + L-valyl-tRNA(Val) + diphosphate  (cytoplasm)
   Genes: AO090005000667;AO090005000666;AO090005000668

33. Leucyl-tRNA synthetase, EC 6.1.1.4
   ATP + L-leucine + transfer RNA -> AMP + L-leucyl-tRNA(Leu) + diphosphate  (cytoplasm)
   Genes: AO090003000376 or AO090701000047;AO090010000579;AO090701000046;AO090701000049;AO090701000050